Organism: Brachypodium distachyon. Proteins placed by automatic annotation (unreviewed entries).

Sub-pathway: phosphatidylethanolamine from CDP-diacylglycerol
Step 1 of 2: CDP-diacylglycerol--serine O-phosphatidyltransferase (EC 2.7.8.8). Genes: LOC100836759 (I1HBF1), LOC100833489 (I1HGN5)
  a CDP-1,2-diacyl-sn-glycerol + L-serine = a 1,2-diacyl-sn-glycero-3-phospho-L-serine + CMP + H(+) [RHEA:16913]
Step 2 of 2: phosphatidylserine decarboxylase (EC 4.1.1.65). Genes: LOC100843712 (I1HAV8), LOC100829794 (I1HVE3)
  a 1,2-diacyl-sn-glycero-3-phospho-L-serine + H(+) = a 1,2-diacyl-sn-glycero-3-phosphoethanolamine + CO2 [RHEA:20828]

Sub-pathway: phosphatidylethanolamine from ethanolamine
Step 2 of 3: ethanolamine-phosphate cytidylyltransferase (EC 2.7.7.14). Genes: LOC100834656 (I1INM9), LOC100824135 (I1IUX5)
  phosphoethanolamine + CTP + H(+) = CDP-ethanolamine + diphosphate [RHEA:24592]

Not placed at a step:
Other members. Genes: LOC100829470 (I1HTG5), LOC100842358 (I1I224), BRADI_1g48850v3 (A0A0Q3NPQ6)

Pathway: phosphatidylethanolamine biosynthesis (phospholipid metabolism) in Brachypodium distachyon.
